A KEGG organism pathway
Organism: Nocardioides dokdonensis (Prokaryotes > Bacteria > Actinomycetota > Nocardioides)
The steps and any description are KEGG's general ones. This genome's genes are matched to them by orthology.

Genes
* ykoV (I601_2207): putative DNA repair protein YkoV [K10979]
* I601_2208: Putative DNA ligase-like protein [K01971; EC 6.5.1.1]
* I601_2209: Putative DNA ligase-like protein [K01971; EC 6.5.1.1]

The pathway described above: Non-homologous end-joining - Nocardioides dokdonensis
KEGG pathway ndk03450
Class: Genetic Information Processing > Replication and repair
